Hexose metabolism in Periophthalmus magnuspinnatus

Class: Carbohydrate metabolism. Proteins placed by automatic annotation (unreviewed entries).

Member: aldose 1-epimerase (EC 5.1.3.3). Genes: ENSPMGG00000012626.1 (A0A3B4AFD0)
  alpha-D-glucose = beta-D-glucose [RHEA:10264]
  alpha-D-galactose = beta-D-galactose [RHEA:28675]
Member: hexokinase (EC 2.7.1.1); glucokinase (EC 2.7.1.2). Genes: ENSPMGG00000001291.1 (A0A3B3ZA33), ENSPMGG00000010971.1 (A0A3B4A8Q8), ENSPMGG00000016149.1 (A0A3B4AUC6)
  D-glucose + ATP = D-glucose 6-phosphate + ADP + H(+) [RHEA:17825]
  a D-hexose + ATP = a D-hexose 6-phosphate + ADP + H(+) [RHEA:22740]
Member: hexokinase (EC 2.7.1.1); glucokinase (EC 2.7.1.2). Genes: ENSPMGG00000001251.1 (A0A3B3ZA18), ENSPMGG00000002454.1 (A0A3B3ZE19)
  D-glucose + ATP = D-glucose 6-phosphate + ADP + H(+) [RHEA:17825]
  a D-hexose + ATP = a D-hexose 6-phosphate + ADP + H(+) [RHEA:22740]
  D-fructose + ATP = D-fructose 6-phosphate + ADP + H(+) [RHEA:16125]
Member: hexokinase (EC 2.7.1.1); glucokinase (EC 2.7.1.2). Genes: ENSPMGG00000013033.1 (A0A3B4AFN5)
  D-glucose + ATP = D-glucose 6-phosphate + ADP + H(+) [RHEA:17825]
  a D-hexose + ATP = a D-hexose 6-phosphate + ADP + H(+) [RHEA:22740]
  D-fructose + ATP = D-fructose 6-phosphate + ADP + H(+) [RHEA:16125]
  D-mannose + ATP = D-mannose 6-phosphate + ADP + H(+) [RHEA:11028]
